Organism: Vibrio scophthalmi. Proteins placed by automatic annotation (unreviewed entries).

Sub-pathway: D-glyceraldehyde 3-phosphate and acetaldehyde from 2-deoxy-alpha-D-ribose 1-phosphate
Step 2 of 2: deoxyribose-phosphate aldolase (EC 4.1.2.4). Genes: deoC (VSVS05_00402, A0A1B1NRA9)
  2-deoxy-D-ribose 5-phosphate = D-glyceraldehyde 3-phosphate + acetaldehyde [RHEA:12821]

Pathway: 2-deoxy-D-ribose 1-phosphate degradation (carbohydrate degradation) in Vibrio scophthalmi.
